MapMan bin: Protein homeostasis > ubiquitin-proteasome system > ubiquitin-fold protein deconjugation > SUMO deconjugation > protease (FUG)
Species: Phyllostachys edulis
Database: MapMan bin assignment (PLAZA 5.0)
Identifier: 19.2.3.2.4
Parent bin: Protein homeostasis > ubiquitin-proteasome system > ubiquitin-fold protein deconjugation > SUMO deconjugation

Genes assigned to this bin (1):
- PH02Gene33384
